Tetrahydrofolate biosynthesis in Streptomyces scopuliridis RB72

Class: Cofactor biosynthesis. Proteins placed by automatic annotation (unreviewed entries).

Sub-pathway: 2-amino-4-hydroxy-6-hydroxymethyl-7,8-dihydropteridine diphosphate from 7,8-dihydroneopterin triphosphate
Step 3 of 4: dihydroneopterin aldolase (EC 4.1.2.25). Genes: Y717_05495 (A0A2T7TB21)
  7,8-dihydroneopterin = 6-hydroxymethyl-7,8-dihydropterin + glycolaldehyde [RHEA:10540]
Step 4 of 4: 2-amino-4-hydroxy-6-hydroxymethyldihydropteridine diphosphokinase (EC 2.7.6.3). Genes: Y717_05490 (A0A2T7TAU5)
  6-hydroxymethyl-7,8-dihydropterin + ATP = (7,8-dihydropterin-6-yl)methyl diphosphate + AMP + H(+) [RHEA:11412]

Sub-pathway: 7,8-dihydrofolate from 2-amino-4-hydroxy-6-hydroxymethyl-7,8-dihydropteridine diphosphate and 4-aminobenzoate
Step 1 of 2: dihydropteroate synthase (EC 2.5.1.15). Genes: Y717_05505 (A0A2T7TAW7)
  (7,8-dihydropterin-6-yl)methyl diphosphate + 4-aminobenzoate = 7,8-dihydropteroate + diphosphate [RHEA:19949]

Not placed at a step:
Other members. Genes: Y717_26010 (A0A2T7TCM3)
